Polypeptide chain elongation in Periconia macrospinosa

Class: Protein biosynthesis. Proteins placed by automatic annotation (unreviewed entries).

Member. Genes: DM02DRAFT_656125 (A0A2V1DNR6)
  ATP + H2O = ADP + phosphate + H(+) [RHEA:13065]
Other members. Genes: MEF1 (DM02DRAFT_172997, A0A2V1DCJ7)
